L-tryptophan biosynthesis in Rhodopseudomonas pseudopalustris

Class: Amino-acid biosynthesis. Proteins placed by automatic annotation (unreviewed entries).

Sub-pathway: L-tryptophan from chorismate
Step 1 of 5: anthranilate synthase (EC 4.1.3.27). Genes: SAMN05444123_101123 (A0A1H8LLA4)
  chorismate + L-glutamine = anthranilate + pyruvate + L-glutamate + H(+) [RHEA:21732]
Step 2 of 5: anthranilate phosphoribosyltransferase (EC 2.4.2.18). Genes: trpD (SAMN05444123_105281, A0A1H8T831)
  N-(5-phospho-beta-D-ribosyl)anthranilate + diphosphate = 5-phospho-alpha-D-ribose 1-diphosphate + anthranilate [RHEA:11768]
Step 3 of 5: phosphoribosylanthranilate isomerase (EC 5.3.1.24). Genes: trpF (SAMN05444123_101559, A0A1H8MJX6)
  N-(5-phospho-beta-D-ribosyl)anthranilate = 1-(2-carboxyphenylamino)-1-deoxy-D-ribulose 5-phosphate [RHEA:21540]
Step 4 of 5: indole-3-glycerol-phosphate synthase (EC 4.1.1.48). Genes: trpC (SAMN05444123_105282, A0A1H8T922)
  1-(2-carboxyphenylamino)-1-deoxy-D-ribulose 5-phosphate + H(+) = (1S,2R)-1-C-(indol-3-yl)glycerol 3-phosphate + CO2 + H2O [RHEA:23476]
Step 5 of 5: tryptophan synthase (EC 4.2.1.20). Genes: trpA (SAMN05444123_101561, A0A1H8MK27), trpB (SAMN05444123_101560, A0A1H8MK48), trpB (SAMN05444123_10425, A0A1H8RNH1)
  (1S,2R)-1-C-(indol-3-yl)glycerol 3-phosphate + L-serine = D-glyceraldehyde 3-phosphate + L-tryptophan + H2O [RHEA:10532]
